3-methylcrotonyl CoA carboxylase 1 deficiency pathway
Chlorocebus sabaeus, Rat Genome Database Pathway Ontology annotations

An inheritied condition resulting from alterations in the degradation of branched-chain amino acid due to defects in the alpha subunit of methylcrotonyl CoA carboxylase (MCCC1). MCCC is a biotin-requiring enzyme in the mitochondria.

Identifier: PW:0002576
Parent terms: is a inborn error of urea cycle pathway
Evidence codes: ISO sequence orthology

Genes annotated directly: ISO from SMPDB (29):
ABAT, ACAA2, ACAD8, ACADM, ACADS, ACADSB, ACAT1, ALDH2, ALDH6A1, AUH, BCAT1, BCKDHA, BCKDHB, DBT, DLD, ECHS1, HIBADH, HIBCH, HMGCL, HMGCS2, HSD17B10, IVD, MCCC1, MCCC2, MCEE,
MMUT, OXCT1, PCCA, PCCB
